Organism: Aliterella atlantica CENA595. Proteins placed by automatic annotation (unreviewed entries).

Member: D-alanine--D-alanine ligase (EC 6.3.2.4). Genes: ddl (UH38_04740, A0A0D9A0G2)
  2 D-alanine + ATP = D-alanyl-D-alanine + ADP + phosphate + H(+) [RHEA:11224]
Member: glutamate racemase (EC 5.1.1.3). Genes: murI (UH38_04915, A0A0D8ZWY9)
  L-glutamate = D-glutamate [RHEA:12813]
Member: UDP-N-acetylmuramoyl-L-alanine--D-glutamate ligase (EC 6.3.2.9). Genes: murD (UH38_02560, A0A0D8ZW27)
  UDP-N-acetyl-alpha-D-muramoyl-L-alanine + D-glutamate + ATP = UDP-N-acetyl-alpha-D-muramoyl-L-alanyl-D-glutamate + ADP + phosphate + H(+) [RHEA:16429]
Member: UDP-N-acetylglucosamine 1-carboxyvinyltransferase (EC 2.5.1.7). Genes: murA (UH38_00445, A0A0D8ZY36)
  phosphoenolpyruvate + UDP-N-acetyl-alpha-D-glucosamine = UDP-N-acetyl-3-O-(1-carboxyvinyl)-alpha-D-glucosamine + phosphate [RHEA:18681]
Member: UDP-N-acetylmuramate--L-alanine ligase (EC 6.3.2.8). Genes: murC (UH38_17630, A0A0D8ZPB5)
  UDP-N-acetyl-alpha-D-muramate + L-alanine + ATP = UDP-N-acetyl-alpha-D-muramoyl-L-alanine + ADP + phosphate + H(+) [RHEA:23372]
Member: UDP-N-acetylmuramoyl-L-alanyl-D-glutamate--2,6-diaminopimelate ligase (EC 6.3.2.13). Genes: murE (UH38_18725, A0A0D8ZNL7)
  UDP-N-acetyl-alpha-D-muramoyl-L-alanyl-D-glutamate + meso-2,6-diaminopimelate + ATP = UDP-N-acetyl-alpha-D-muramoyl-L-alanyl-gamma-D-glutamyl-meso-2,6-diaminopimelate + ADP + phosphate + H(+) [RHEA:23676]
Member: peptidoglycan glycosyltransferase (EC 2.4.99.28). Genes: rodA (UH38_05105, A0A0D8ZVW2)
  [GlcNAc-(1->4)-Mur2Ac(oyl-L-Ala-gamma-D-Glu-L-Lys-D-Ala-D-Ala)](n)-di-trans,octa-cis-undecaprenyl diphosphate + beta-D-GlcNAc-(1->4)-Mur2Ac(oyl-L-Ala-gamma-D-Glu-L-Lys-D-Ala-D-Ala)-di-trans,octa-cis-undecaprenyl diphosphate = [GlcNAc-(1->4)-Mur2Ac(oyl-L-Ala-gamma-D-Glu-L-Lys-D-Ala-D-Ala)](n+1)-di-trans,octa-cis-undecaprenyl diphosphate + di-trans,octa-cis-undecaprenyl diphosphate + H(+) [RHEA:23708]
Member: UDP-N-acetylmuramoyl-tripeptide--D-alanyl-D-alanine ligase (EC 6.3.2.10). Genes: murF (UH38_00625, A0A0D8ZY57)
  D-alanyl-D-alanine + UDP-N-acetyl-alpha-D-muramoyl-L-alanyl-gamma-D-glutamyl-meso-2,6-diaminopimelate + ATP = UDP-N-acetyl-alpha-D-muramoyl-L-alanyl-gamma-D-glutamyl-meso-2,6-diaminopimeloyl-D-alanyl-D-alanine + ADP + phosphate + H(+) [RHEA:28374]
Member: phospho-N-acetylmuramoyl-pentapeptide-transferase (EC 2.7.8.13). Genes: mraY (UH38_07430, A0A0D8ZUY5)
  UDP-N-acetyl-alpha-D-muramoyl-L-alanyl-gamma-D-glutamyl-meso-2,6-diaminopimeloyl-D-alanyl-D-alanine + di-trans,octa-cis-undecaprenyl phosphate = di-trans,octa-cis-undecaprenyl diphospho-N-acetyl-alpha-D-muramoyl-L-alanyl-D-glutamyl-meso-2,6-diaminopimeloyl-D-alanyl-D-alanine + UMP [RHEA:28386]
Member: undecaprenyldiphospho-muramoylpentapeptide beta-N-acetylglucosaminyltransferase (EC 2.4.1.227). Genes: murG (UH38_03035, A0A0D8ZWA0)
  di-trans,octa-cis-undecaprenyl diphospho-N-acetyl-alpha-D-muramoyl-L-alanyl-D-glutamyl-meso-2,6-diaminopimeloyl-D-alanyl-D-alanine + UDP-N-acetyl-alpha-D-glucosamine = di-trans,octa-cis-undecaprenyl diphospho-[N-acetyl-alpha-D-glucosaminyl-(1->4)]-N-acetyl-alpha-D-muramoyl-L-alanyl-D-glutamyl-meso-2,6-diaminopimeloyl-D-alanyl-D-alanine + UDP + H(+) [RHEA:31227]
Member: lipid II isoglutaminyl synthase (glutamine-hydrolyzing) (EC 6.3.5.13); glutaminase (EC 3.5.1.2). Genes: gatD (UH38_00890, A0A0D8ZY39)
  beta-D-GlcNAc-(1->4)-Mur2Ac(oyl-L-Ala-gamma-D-Glu-L-Lys-D-Ala-D-Ala)-di-trans,octa-cis-undecaprenyl diphosphate + L-glutamine + ATP + H2O = beta-D-GlcNAc-(1->4)-Mur2Ac(oyl-L-Ala-D-isoglutaminyl-L-Lys-D-Ala-D-Ala)-di-trans,octa-cis-undecaprenyl diphosphate + L-glutamate + ADP + phosphate + H(+) [RHEA:57928]
  L-glutamine + H2O = L-glutamate + NH4(+) [RHEA:15889]
Member: lipid II isoglutaminyl synthase (glutamine-hydrolyzing) (EC 6.3.5.13). Genes: murT (UH38_00865, A0A0D8ZX77)
  beta-D-GlcNAc-(1->4)-Mur2Ac(oyl-L-Ala-gamma-D-Glu-L-Lys-D-Ala-D-Ala)-di-trans,octa-cis-undecaprenyl diphosphate + L-glutamine + ATP + H2O = beta-D-GlcNAc-(1->4)-Mur2Ac(oyl-L-Ala-D-isoglutaminyl-L-Lys-D-Ala-D-Ala)-di-trans,octa-cis-undecaprenyl diphosphate + L-glutamate + ADP + phosphate + H(+) [RHEA:57928]
  beta-D-GlcNAc-(1->4)-Mur2Ac(oyl-L-Ala-gamma-D-Glu-L-Lys-D-Ala-D-Ala)-di-trans,octa-cis-undecaprenyl diphosphate + ATP = beta-D-GlcNAc-(1->4)-Mur2Ac(oyl-L-Ala-gamma-D-O-P-Glu-L-Lys-D-Ala-D-Ala)-di-trans,octa-cis-undecaprenyl diphosphate + ADP [RHEA:59488]
  beta-D-GlcNAc-(1->4)-Mur2Ac(oyl-L-Ala-gamma-D-O-P-Glu-L-Lys-D-Ala-D-Ala)-di-trans,octa-cis-undecaprenyl diphosphate + NH4(+) = beta-D-GlcNAc-(1->4)-Mur2Ac(oyl-L-Ala-D-isoglutaminyl-L-Lys-D-Ala-D-Ala)-di-trans,octa-cis-undecaprenyl diphosphate + phosphate + H(+) [RHEA:57932]
Other members. Genes: UH38_21275 (A0A0D8ZMA7), UH38_18955 (A0A0D8ZSP2), murJ (UH38_04460, A0A0D8ZVL8)

Pathway: peptidoglycan biosynthesis (cell wall biogenesis) in Aliterella atlantica CENA595.
